Gorai.006G203800 targets
Gossypium raimondii, PlantRegMap

Method: promoter scan with the factor's binding motif, no further support

Genes with the motif in their promoter (474):
Gorai.001G021400, Gorai.001G031100, Gorai.001G039900, Gorai.001G056700, Gorai.001G082200, Gorai.001G105600, Gorai.001G142400, Gorai.001G156900, Gorai.001G160800, Gorai.001G163900, Gorai.001G167300, Gorai.001G168200, Gorai.001G180600, Gorai.001G180800, Gorai.001G185800, Gorai.001G186300, Gorai.001G200100, Gorai.001G212700, Gorai.001G214000, Gorai.001G215200, Gorai.001G215800, Gorai.001G219400, Gorai.001G220200, Gorai.001G229500, Gorai.001G236100,
Gorai.001G248500, Gorai.001G250800, Gorai.001G254200, Gorai.001G258100, Gorai.001G259900, Gorai.001G268900, Gorai.001G272100, Gorai.001G274200, Gorai.002G001400, Gorai.002G009800, Gorai.002G022900, Gorai.002G035000, Gorai.002G062800, Gorai.002G091500, Gorai.002G095500, Gorai.002G103200, Gorai.002G108100, Gorai.002G120900, Gorai.002G143000, Gorai.002G144100, Gorai.002G157100, Gorai.002G172500, Gorai.002G173500, Gorai.002G177200, Gorai.002G177900,
Gorai.002G199300, Gorai.002G199400, Gorai.002G199600, Gorai.002G209100, Gorai.002G212000, Gorai.002G214200, Gorai.002G217900, Gorai.002G229300, Gorai.002G244900, Gorai.002G247400, Gorai.002G249600, Gorai.002G251400, Gorai.002G262800, Gorai.002G266500, Gorai.003G018500, Gorai.003G018600, Gorai.003G041700, Gorai.003G042600, Gorai.003G053100, Gorai.003G059000, Gorai.003G062800, Gorai.003G083900, Gorai.003G096800, Gorai.003G107000, Gorai.003G115800,
Gorai.003G125000, Gorai.003G130400, Gorai.003G134100, Gorai.003G134300, Gorai.003G135200, Gorai.003G135700, Gorai.003G135800, Gorai.003G136200, Gorai.003G139100, Gorai.003G141200, Gorai.003G146800, Gorai.003G147400, Gorai.003G150100, Gorai.003G151300, Gorai.003G154500, Gorai.003G158000, Gorai.003G160500, Gorai.003G168000, Gorai.003G173100, Gorai.003G175100, Gorai.004G021600, Gorai.004G022100, Gorai.004G022900, Gorai.004G029000, Gorai.004G029700,
Gorai.004G043800, Gorai.004G048600, Gorai.004G052600, Gorai.004G072400, Gorai.004G072800, Gorai.004G079400, Gorai.004G082100, Gorai.004G090500, Gorai.004G108200, Gorai.004G112800, Gorai.004G121600, Gorai.004G122900, Gorai.004G124600, Gorai.004G129500, Gorai.004G131100, Gorai.004G137200, Gorai.004G144200, Gorai.004G146500, Gorai.004G147400, Gorai.004G151100, Gorai.004G157900, Gorai.004G165000, Gorai.004G169100, Gorai.004G169800, Gorai.004G176900,
Gorai.004G177700, Gorai.004G183000, Gorai.004G189200, Gorai.004G206300, Gorai.004G207400, Gorai.004G210800, Gorai.004G235300, Gorai.004G239200, Gorai.004G272700, Gorai.004G276400, Gorai.004G286000, Gorai.005G013100, Gorai.005G014700, Gorai.005G016400, Gorai.005G046200, Gorai.005G074900, Gorai.005G075500, Gorai.005G089600, Gorai.005G110200, Gorai.005G111000, Gorai.005G130100, Gorai.005G134100, Gorai.005G141200, Gorai.005G141700, Gorai.005G157400,
Gorai.005G170700, Gorai.005G179700, Gorai.005G181700, Gorai.005G187400, Gorai.005G191400, Gorai.005G193700, Gorai.005G212500, Gorai.005G229700, Gorai.005G231400, Gorai.005G266700, Gorai.005G267000, Gorai.006G012800, Gorai.006G037000, Gorai.006G060400, Gorai.006G060900, Gorai.006G064700, Gorai.006G078900, Gorai.006G079100, Gorai.006G085500, Gorai.006G086100, Gorai.006G087000, Gorai.006G102600, Gorai.006G103700, Gorai.006G108500, Gorai.006G129800,
Gorai.006G131800, Gorai.006G142500, Gorai.006G148100, Gorai.006G155700, Gorai.006G157700, Gorai.006G164600, Gorai.006G164700, Gorai.006G173300, Gorai.006G189200, Gorai.006G195000, Gorai.006G200800, Gorai.006G242500, Gorai.006G244600, Gorai.006G253400, Gorai.007G015000, Gorai.007G015100, Gorai.007G025700, Gorai.007G030700, Gorai.007G034900, Gorai.007G046900, Gorai.007G049700, Gorai.007G054100, Gorai.007G056900, Gorai.007G078300, Gorai.007G093400,
Gorai.007G097300, Gorai.007G140000, Gorai.007G143800, Gorai.007G149400, Gorai.007G149500, Gorai.007G153000, Gorai.007G154700, Gorai.007G158000, Gorai.007G168200, Gorai.007G168300, Gorai.007G185200, Gorai.007G198300, Gorai.007G201000, Gorai.007G208100, Gorai.007G223600, Gorai.007G224100, Gorai.007G241100, Gorai.007G243400, Gorai.007G269900, Gorai.007G271900, Gorai.007G272800, Gorai.007G279400, Gorai.007G279900, Gorai.007G280100, Gorai.007G287400,
Gorai.007G291900, Gorai.007G297200, Gorai.007G300000, Gorai.007G301100, Gorai.007G303500, Gorai.007G307900, Gorai.007G318900, Gorai.007G324500, Gorai.007G329300, Gorai.007G344600, Gorai.007G353400, Gorai.007G362100, Gorai.007G366300, Gorai.007G377100, Gorai.007G377700, Gorai.008G007400, Gorai.008G008800, Gorai.008G013300, Gorai.008G020000, Gorai.008G029400, Gorai.008G035200, Gorai.008G049400, Gorai.008G049600, Gorai.008G063800, Gorai.008G068800,
Gorai.008G085200, Gorai.008G092500, Gorai.008G093600, Gorai.008G104800, Gorai.008G106700, Gorai.008G117400, Gorai.008G120500, Gorai.008G139600, Gorai.008G143100, Gorai.008G148000, Gorai.008G152900, Gorai.008G157300, Gorai.008G159000, Gorai.008G161200, Gorai.008G167600, Gorai.008G196300, Gorai.008G198800, Gorai.008G200800, Gorai.008G203900, Gorai.008G219500, Gorai.008G229900, Gorai.008G233100, Gorai.008G243200, Gorai.008G244700, Gorai.008G250900,
Gorai.008G254900, Gorai.008G263600, Gorai.008G264300, Gorai.008G267300, Gorai.008G284200, Gorai.008G293700, Gorai.009G001600, Gorai.009G002000, Gorai.009G002700, Gorai.009G004100, Gorai.009G012800, Gorai.009G038000, Gorai.009G038900, Gorai.009G047700, Gorai.009G054500, Gorai.009G054900, Gorai.009G057700, Gorai.009G079700, Gorai.009G083500, Gorai.009G086500, Gorai.009G095100, Gorai.009G095200, Gorai.009G125100, Gorai.009G126000, Gorai.009G147200,
Gorai.009G148800, Gorai.009G163100, Gorai.009G163700, Gorai.009G173900, Gorai.009G175600, Gorai.009G189500, Gorai.009G203800, Gorai.009G204200, Gorai.009G207900, Gorai.009G221800, Gorai.009G224400, Gorai.009G225500, Gorai.009G238200, Gorai.009G240800, Gorai.009G249000, Gorai.009G252000, Gorai.009G259600, Gorai.009G265000, Gorai.009G268400, Gorai.009G272200, Gorai.009G279300, Gorai.009G285600, Gorai.009G287800, Gorai.009G303300, Gorai.009G306400,
Gorai.009G310500, Gorai.009G316100, Gorai.009G320300, Gorai.009G320400, Gorai.009G320500, Gorai.009G320600, Gorai.009G320700, Gorai.009G321700, Gorai.009G329500, Gorai.009G346500, Gorai.009G360100, Gorai.009G374900, Gorai.009G395600, Gorai.009G410700, Gorai.009G423100, Gorai.009G435500, Gorai.009G456000, Gorai.010G001000, Gorai.010G001100, Gorai.010G014200, Gorai.010G022800, Gorai.010G042200, Gorai.010G047700, Gorai.010G053200, Gorai.010G112600,
Gorai.010G113800, Gorai.010G113900, Gorai.010G127200, Gorai.010G137300, Gorai.010G144500, Gorai.010G144600, Gorai.010G152100, Gorai.010G157800, Gorai.010G164200, Gorai.010G166700, Gorai.010G183000, Gorai.010G184400, Gorai.010G193600, Gorai.010G203100, Gorai.010G206200, Gorai.010G212100, Gorai.010G212300, Gorai.010G215400, Gorai.010G229800, Gorai.010G255000, Gorai.010G255500, Gorai.011G001200, Gorai.011G029500, Gorai.011G031700, Gorai.011G032000,
Gorai.011G072600, Gorai.011G080300, Gorai.011G084300, Gorai.011G085300, Gorai.011G087700, Gorai.011G096800, Gorai.011G098500, Gorai.011G103100, Gorai.011G108900, Gorai.011G109500, Gorai.011G111400, Gorai.011G112300, Gorai.011G122000, Gorai.011G140900, Gorai.011G162000, Gorai.011G169400, Gorai.011G188300, Gorai.011G199000, Gorai.011G201100, Gorai.011G202200, Gorai.011G214200, Gorai.011G221800, Gorai.011G227600, Gorai.011G227700, Gorai.011G228100,
Gorai.011G230500, Gorai.011G233200, Gorai.011G233700, Gorai.011G259600, Gorai.011G259900, Gorai.011G260000, Gorai.011G276100, Gorai.011G276600, Gorai.011G277500, Gorai.011G277700, Gorai.011G281200, Gorai.011G288300, Gorai.012G003500, Gorai.012G004000, Gorai.012G015900, Gorai.012G022600, Gorai.012G032900, Gorai.012G034600, Gorai.012G036100, Gorai.012G040000, Gorai.012G056700, Gorai.012G083100, Gorai.012G083200, Gorai.012G091900, Gorai.012G094100,
Gorai.012G107900, Gorai.012G114500, Gorai.012G114700, Gorai.012G120900, Gorai.012G126800, Gorai.012G128000, Gorai.012G130000, Gorai.012G140500, Gorai.012G143100, Gorai.012G148600, Gorai.012G166400, Gorai.012G171000, Gorai.012G176400, Gorai.012G178600, Gorai.012G180800, Gorai.013G020400, Gorai.013G029000, Gorai.013G029700, Gorai.013G046500, Gorai.013G052000, Gorai.013G053600, Gorai.013G085000, Gorai.013G103600, Gorai.013G117200, Gorai.013G117600,
Gorai.013G122500, Gorai.013G125300, Gorai.013G129800, Gorai.013G140200, Gorai.013G146800, Gorai.013G154900, Gorai.013G160000, Gorai.013G161700, Gorai.013G163200, Gorai.013G194500, Gorai.013G200500, Gorai.013G201300, Gorai.013G201800, Gorai.013G205500, Gorai.013G216700, Gorai.013G226900, Gorai.013G243100, Gorai.013G265200, Gorai.N000100, Gorai.N007300, Gorai.N011300, Gorai.N011600, Gorai.N023100, Gorai.N025800
